Organism: Thalassospiraceae bacterium LMO-JJ14, genome GCA_021555105.2 (Alphaproteobacteria); 16 of 20 orthologous groups of one pathway present.

- PurF, Glutamine phosphoribosylpyrophosphate amidotransferase (COG0034; EC 2.4.2.14): L2D14_08895 (WNK01665.1, 485 aa)
  5-phospho-beta-D-ribosylamine + L-glutamate + diphosphate = 5-phospho-alpha-D-ribose 1-diphosphate + L-glutamine + H2O
- PurD, Phosphoribosylamine-glycine ligase (COG0151; EC 6.3.4.13): L2D14_00975 (WNK00014.1, 424 aa)
  5-phospho-beta-D-ribosylamine + glycine + ATP = N(1)-(5-phospho-beta-D-ribosyl)glycinamide + ADP + phosphate + H(+)
- PurN, Folate-dependent phosphoribosylglycinamide formyltransferase (COG0299; EC 2.1.2.2): L2D14_09220 (WNK01598.1, 216 aa)
  N(1)-(5-phospho-beta-D-ribosyl)glycinamide + (6R)-10-formyltetrahydrofolate = N(2)-formyl-N(1)-(5-phospho-beta-D-ribosyl)glycinamide + (6S)-5,6,7,8-tetrahydrofolate + H(+)
- PurL1, Phosphoribosylformylglycinamidine (FGAM) synthase, synthetase domain (COG0046; EC 6.3.5.3): L2D14_17365 (WNJ99619.1, 733 aa)
  N(2)-formyl-N(1)-(5-phospho-beta-D-ribosyl)glycinamide + L-glutamine + ATP + H2O = 2-formamido-N(1)-(5-O-phospho-beta-D-ribosyl)acetamidine + L-glutamate + ADP + phosphate + H(+)
- PurL2, Phosphoribosylformylglycinamidine (FGAM) synthase, glutamine amidotransferase domain (COG0047; EC 6.3.5.3): L2D14_17350 (WNJ99616.1, 229 aa)
  N(2)-formyl-N(1)-(5-phospho-beta-D-ribosyl)glycinamide + L-glutamine + ATP + H2O = 2-formamido-N(1)-(5-O-phospho-beta-D-ribosyl)acetamidine + L-glutamate + ADP + phosphate + H(+)
- PurS, Phosphoribosylformylglycinamidine (FGAM) synthase, PurS subunit (COG1828; EC 6.3.5.3): L2D14_17345 (WNJ99615.1, 79 aa)
  N(2)-formyl-N(1)-(5-phospho-beta-D-ribosyl)glycinamide + L-glutamine + ATP + H2O = 2-formamido-N(1)-(5-O-phospho-beta-D-ribosyl)acetamidine + L-glutamate + ADP + phosphate + H(+)
- PurM, Phosphoribosylaminoimidazole (AIR) synthetase (COG0150; EC 6.3.3.1): L2D14_09215 (WNK01668.1, 365 aa)
  2-formamido-N(1)-(5-O-phospho-beta-D-ribosyl)acetamidine + ATP = 5-amino-1-(5-phospho-beta-D-ribosyl)imidazole + ADP + phosphate + H(+)
- PurK, Phosphoribosylaminoimidazole carboxylase (NCAIR synthetase) (COG0026; EC 6.3.4.18): L2D14_14250 (WNJ99022.1, 362 aa)
  5-amino-1-(5-phospho-beta-D-ribosyl)imidazole + hydrogencarbonate + ATP = 5-carboxyamino-1-(5-phospho-D-ribosyl)imidazole + ADP + phosphate + 2 H(+)
- PurE, Phosphoribosylcarboxyaminoimidazole (NCAIR) mutase (COG0041; EC 5.4.99.18): L2D14_14245 (WNJ99021.1, 166 aa)
  5-carboxyamino-1-(5-phospho-D-ribosyl)imidazole + H(+) = 5-amino-1-(5-phospho-D-ribosyl)imidazole-4-carboxylate
- PurC, Phosphoribosylaminoimidazole-succinocarboxamide (SAICAR) synthase (COG0152; EC 6.3.2.6): L2D14_03225 (WNK00444.1, 328 aa), L2D14_17340 (WNJ99614.1, 254 aa)
  5-amino-1-(5-phospho-D-ribosyl)imidazole-4-carboxylate + L-aspartate + ATP = (2S)-2-[5-amino-1-(5-phospho-beta-D-ribosyl)imidazole-4-carboxamido]succinate + ADP + phosphate + 2 H(+)
- PurB, Adenylosuccinate lyase (COG0015; EC 4.3.2.2): L2D14_05980 (WNK00970.1, 446 aa), L2D14_17390 (WNJ99624.1, 462 aa)
  (1) N(6)-(1,2-dicarboxyethyl)-AMP = fumarate + AMP. (2) (2S)-2-[5-amino-1-(5-phospho-beta-D-ribosyl)imidazole-4-carboxamido]succinate = 5-amino-1-(5-phospho-beta-D-ribosyl)imidazole-4-carboxamide + fumarate
- PurH, Phosphoribosylaminoimidazolecarboxamide formyltransferase (AICAR transformylase) (COG0138; EC 2.1.2.3): L2D14_02365 (WNK00278.1, 525 aa)
  (6R)-10-formyltetrahydrofolate + 5-amino-1-(5-phospho-beta-D-ribosyl)imidazole-4-carboxamide = 5-formamido-1-(5-phospho-D-ribosyl)imidazole-4-carboxamide + (6S)-5,6,7,8-tetrahydrofolate
- PurA, Adenylosuccinate synthase (COG0104; EC 6.3.4.4): L2D14_07645 (WNK01292.1, 430 aa)
  IMP + L-aspartate + GTP = N(6)-(1,2-dicarboxyethyl)-AMP + GDP + phosphate + 2 H(+)
- GuaB, IMP dehydrogenase/GMP reductase (COG0516; EC 1.1.1.205): L2D14_07785 (WNK01320.1, 494 aa)
  IMP + NAD(+) + H2O = XMP + NADH + H(+)
- GuaA1, GMP synthase, glutamine amidotransferase domain (COG0518; EC 6.3.5.2): L2D14_07595 (WNK01282.1, 522 aa), L2D14_08805 (WNK01521.1, 281 aa), L2D14_13810 (WNJ98944.1, 240 aa)
  XMP + L-glutamine + ATP + H2O = GMP + L-glutamate + AMP + diphosphate + 2 H(+)
- GuaA2, GMP synthase, PP-ATPase domain/subunit (COG0519; EC 6.3.5.2): L2D14_07595 (WNK01282.1, 522 aa)
  XMP + L-glutamine + ATP + H2O = GMP + L-glutamate + AMP + diphosphate + 2 H(+)
Not found in this genome: PurT (COG0027), PurU (COG0788), PurP (COG1759), PurO (COG3363)

Pathway or system: Purine biosynthesis.
